Lipoate biosynthesis in Microvirgula aerodenitrificans BE2.4

Genome GCF_003051865.1 (Betaproteobacteria); 2 of 3 orthologous groups present.

- LipA, Lipoate synthase (COG0320; EC 2.8.1.8): DAI18_RS01290 (WP_028499923.1, 316 aa)
  [[Fe-S] cluster scaffold protein carrying a second [4Fe-4S](2+) cluster] + N(6)-octanoyl-L-lysyl-[protein] + 2 oxidized [2Fe-2S]-[ferredoxin] + 2 S-adenosyl-L-methionine + 4 H(+) = [[Fe-S] cluster scaffold protein] + N(6)-[(R)-dihydrolipoyl]-L-lysyl-[protein] + 4 Fe(3+) + 2 hydrogen sulfide + 2 5'-deoxyadenosine + 2 L-methionine + 2 reduced [2Fe-2S]-[ferredoxin]
- LipB, Lipoate-protein ligase B (COG0321; EC 2.3.1.181): DAI18_RS01285 (WP_028499922.1, 207 aa)
  octanoyl-[ACP] + L-lysyl-[protein] = N(6)-octanoyl-L-lysyl-[protein] + holo-[ACP] + H(+)
Not found in this genome: LplA (COG0095)
